KBase model GCF_001191005.1: Ubiquinone and other terpenoid-quinone biosynthesis
Organism: Massilia sp. NR 4-1
15 reactions and 20 genes.
The model file names no subsystems; reactions are grouped by the subsystem or pathway that their identifiers have in BiGG, VMH, KEGG or MetaCyc, so a group may be only a fragment of its pathway.

1. L-Tyrosine:2-oxoglutarate aminotransferase, EC 2.6.1.1, 2.6.1.5, 2.6.1.57
   2-Oxoglutarate + L-Tyrosine <=> L-Glutamate + p-hydroxyphenylpyruvate  (cytosol)
   Genes: (ACZ75_RS04030 and ACZ75_RS04230 and ACZ75_RS07475 and ACZ75_RS08500 and ACZ75_RS21840 and ACZ75_RS26195 and ACZ75_RS02645 and ACZ75_RS13625 and ACZ75_RS10450 and ACZ75_RS01170) or (ACZ75_RS19810 and ACZ75_RS12055)

2. 4-Hydroxyphenylpyruvate:oxygen oxidoreductase (hydroxylating,decarboxylating), EC 1.13.11.27
   O2 + p-hydroxyphenylpyruvate <=> CO2 + Homogentisate  (cytosol)
   Genes: ACZ75_RS17300

3. chorismate pyruvate-lyase (4-hydroxybenzoate-forming), EC 4.1.3.40
   Chorismate => Pyruvate + 4-Hydroxybenzoate  (cytosol)
   Genes: ACZ75_RS22970

4. solanesyl-diphosphate:4-hydroxybenzoate nonaprenyltransferase, EC 2.5.1.39
   4-Hydroxybenzoate + Solanesyl diphosphate <=> PPi + H+ + Nonaprenyl-4-hydroxybenzoate  (cytosol)
   Genes: ACZ75_RS14320

5. all-trans-octaprenyl-diphosphate:4-hydroxybenzoate 3-octaprenyltransferase, EC 2.5.1.-, 2.5.1.39
   4-Hydroxybenzoate + Farnesylfarnesylgeraniol => PPi + H+ + 3-Octaprenyl-4-hydroxybenzoate  (cytosol)
   Genes: ACZ75_RS14320

6. 3-octaprenyl-4-hydroxybenzoate carboxy-lyase, EC 4.1.1.-
   H+ + 3-Octaprenyl-4-hydroxybenzoate => CO2 + 2-Octaprenylphenol  (cytosol)
   Genes: ACZ75_RS10545 or ACZ75_RS19685

7. rxn03394, EC 1.14.13.-
   NADPH + O2 + H+ + 2-Octaprenylphenol => H2O + NADP + 2-Octaprenyl-6-hydroxyphenol  (cytosol)
   Genes: ACZ75_RS16125

8. S-adenosyl-L-methionine:3-(all-trans-octaprenyl)benzene-1,2-diol 2-O-methyltransferase, EC 2.1.1.222
   S-Adenosyl-L-methionine + 2-Octaprenyl-6-hydroxyphenol <=> S-Adenosyl-homocysteine + H+ + 2-Octaprenyl-6-methoxyphenol  (cytosol)
   Genes: ACZ75_RS12085

9. 3-demethylubiquinone-9 3-o-methyltransferase, EC 2.1.1.64
   S-Adenosyl-L-methionine + 2-Octaprenyl-3-methyl-5-hydroxy-6-methoxy-1,4-benzoquinone <=> S-Adenosyl-homocysteine + H+ + Ubiquinone-8  (cytosol)
   Genes: ACZ75_RS12085

10. Chorismate hydroxymutase, EC 5.4.4.2, 5.4.99.6
   Chorismate => Isochorismate  (cytosol)

11. (1R,6R)-6-hydroxy-2-succinylcyclohexa-2,4-diene-1-carboxylate hydrolyase (2-succinylbenzoate-forming), EC 4.2.1.113
   SHCHC => H2O + Succinylbenzoate  (cytosol)

12. O-Succinylbenzoate:CoA ligase (AMP-forming), EC 6.2.1.26
   ATP + CoA + Succinylbenzoate => PPi + AMP + H+ + Succinylbenzoyl-CoA  (cytosol)

13. O-Succinylbenzoyl-CoA 1,4-dihydroxy-2-naphthoate-lyase, EC 4.1.3.36
   Succinylbenzoyl-CoA => CoA + 1-4-Dihydroxy-2-naphthoate  (cytosol)

14. rxn03397_c0, EC 2.1.1.201
   S-Adenosyl-L-methionine + 2-Octaprenyl-6-methoxy-1,4-benzoquinone => S-Adenosyl-homocysteine + H+ + 2-Octaprenyl-3-methyl-6-methoxy-1,4-benzoquinone  (cytosol)

15. 2-Octaprenyl-3-methyl-6-methoxy-1,4-benzoquinone ,NADPH2:oxygen oxidoreductase, EC 1.14.13.-
   NADPH + O2 + H+ + 2-Octaprenyl-3-methyl-6-methoxy-1,4-benzoquinone => H2O + NADP + 2-Octaprenyl-3-methyl-5-hydroxy-6-methoxy-1,4-benzoquinone  (cytosol)
   Genes: ACZ75_RS15415